Phenylalanine metabolism - Aspergillus puulaauensis
KEGG pathway apuu00360
Organism: Aspergillus puulaauensis (Eukaryotes > Fungi > Ascomycetes > Eurotiomycetes)
Projected from a reference pathway through KEGG orthologs, so not all of it need apply to this organism.
Class: Metabolism > Amino acid metabolism

Reactions:
(3S)-3-Hydroxyadipyl-CoA => 3-Oxoadipyl-CoA. (3S)-3-Hydroxyadipyl-CoA + NAD+ <=> 3-Oxoadipyl-CoA + NADH + H+ (R06941, EC 1.1.1.157). Catalysed by 3-hydroxybutyryl-CoA dehydrogenase: APUU_80673A.
Phenylacetic acid => 2-Hydroxyphenylacetate. Phenylacetic acid + [Reduced NADPH---hemoprotein reductase] + Oxygen <=> 2-Hydroxyphenylacetate + [Oxidized NADPH---hemoprotein reductase] + H2O (R05487, EC 1.14.14.54). Catalysed by phenylacetate 2-hydroxylase: APUU_21170S, APUU_41450A, APUU_41480A.
Phenylpyruvate <=> L-Phenylalanine. L-Phenylalanine + 2-Oxoglutarate <=> Phenylpyruvate + L-Glutamate (R00694, EC 2.6.1.1, 2.6.1.5, 2.6.1.57, 2.6.1.9). Catalysed by histidinol-phosphate aminotransferase: HIS5 (APUU_11261A); aromatic amino acid aminotransferase I / 2-aminoadipate transaminase: ARO8_2 (APUU_51301A); aspartate aminotransferase, cytoplasmic: AAT2_1 (APUU_10370S), APUU_10448S, AAT2_2 (APUU_11137A), APUU_22140S; aspartate aminotransferase, mitochondrial: GOT2 (APUU_21059A); bifunctional aspartate aminotransferase and glutamate/aspartate-prephenate aminotransferase: APUU_20113A.
Phenylpyruvate => 2-Hydroxyphenylacetate. Phenylpyruvate + Oxygen <=> 2-Hydroxyphenylacetate + CO2 (R01372, EC 1.13.11.27). Catalysed by 4-hydroxyphenylpyruvate dioxygenase: APUU_21175A, APUU_30022A, APUU_30051A.
L-Phenylalanine => Phenylpyruvate. L-Phenylalanine + H2O + Oxygen <=> Phenylpyruvate + Ammonia + Hydrogen peroxide (R00689, EC 1.4.3.2). Catalysed by L-amino-acid oxidase: APUU_20711A, APUU_21287A.
2-Phenylacetamide => Phenylacetic acid. 2-Phenylacetamide + H2O <=> Phenylacetic acid + Ammonia (R02540, EC 3.5.1.4). Catalysed by amidase: APUU_11434S, APUU_20667S, APUU_30685A, AMD2 (APUU_40397A), APUU_41530S, APUU_41681S, APUU_51566S, APUU_60015A, APUU_60863A, APUU_70184S, APUU_71167S, APUU_80702S, APUU_80703S, APUU_80998A.
L-Phenylalanine => trans-Cinnamate. L-Phenylalanine <=> trans-Cinnamate + Ammonia (R00697, EC 4.3.1.24). Catalysed by phenylalanine ammonia-lyase: APUU_20319A.
L-Phenylalanine => 2-Phenylacetamide. L-Phenylalanine + Oxygen <=> 2-Phenylacetamide + CO2 (R00698, EC 1.11.1.21). Catalysed by catalase-peroxidase: APUU_20095A.
L-Phenylalanine => Phenethylamine. L-Phenylalanine <=> Phenethylamine + CO2 (R00699, EC 4.1.1.28). Catalysed by aromatic-L-amino-acid/L-tryptophan decarboxylase: APUU_20727S.
Phenethylamine <=> Phenylacetaldehyde. Phenethylamine + Oxygen + H2O <=> Phenylacetaldehyde + Ammonia + Hydrogen peroxide (R02613, EC 1.4.3.21, 1.4.3.4). Catalysed by monoamine oxidase: APUU_10378S, APUU_20277S, APUU_30082A, APUU_30100A, APUU_31346A; primary-amine oxidase: APUU_30202A, APUU_41067A, APUU_60666S, APUU_60808A, APUU_61070S, APUU_61292A, CAO1 (APUU_80268A).
